# Folate biosynthesis - Candidatus Methylopumilus planktonicus
KEGG pathway mbat00790
Organism: Candidatus Methylopumilus planktonicus (Prokaryotes > Bacteria > Betaproteobacteria > Methylopumilus)
Genes are placed on KEGG's reference pathway by orthology. The organism may not use every step.
Class: Metabolism > Metabolism of cofactors and vitamins

Tetrahydrofolate biosynthesis, GTP => THF (module M00126, complete in this genome):
Step 1: GTP => Formamidopyrimidine nucleoside triphosphate. GTP + H2O <=> Formamidopyrimidine nucleoside triphosphate (R00428, EC 3.5.4.16). Catalysed by GTP cyclohydrolase IB: folE (BN1208_0368).
Step 2: Formamidopyrimidine nucleoside triphosphate => 2,5-Diaminopyrimidine nucleoside triphosphate. Formamidopyrimidine nucleoside triphosphate + H2O <=> 2,5-Diaminopyrimidine nucleoside triphosphate + Formate (R05046, EC 3.5.4.16). Catalysed by GTP cyclohydrolase IB: folE.
Step 3: 2,5-Diaminopyrimidine nucleoside triphosphate <=> 2,5-Diamino-6-(5'-triphosphoryl-3',4'-trihydroxy-2'-oxopentyl)-amino-4-oxopyrimidine (R05048, EC 3.5.4.16). Catalysed by GTP cyclohydrolase IB: folE.
Step 4: 2,5-Diamino-6-(5'-triphosphoryl-3',4'-trihydroxy-2'-oxopentyl)-amino-4-oxopyrimidine => 7,8-Dihydroneopterin 3'-triphosphate. 7,8-Dihydroneopterin 3'-triphosphate + H2O <=> 2,5-Diamino-6-(5'-triphosphoryl-3',4'-trihydroxy-2'-oxopentyl)-amino-4-oxopyrimidine (R04639, EC 3.5.4.16). Catalysed by GTP cyclohydrolase IB: folE.
Step 5: 7,8-Dihydroneopterin 3'-triphosphate => Dihydroneopterin phosphate. 7,8-Dihydroneopterin 3'-triphosphate + H2O <=> Dihydroneopterin phosphate + Diphosphate (R04638, EC 3.6.1.67). Catalysed by dihydroneopterin triphosphate diphosphatase: nudB (BN1208_1327).
Step 6: Dihydroneopterin phosphate => 7,8-Dihydroneopterin. Reaction R04621. No gene is listed for this step.
Step 7: 7,8-Dihydroneopterin => 6-(Hydroxymethyl)-7,8-dihydropterin. 7,8-Dihydroneopterin <=> Glycolaldehyde + 6-(Hydroxymethyl)-7,8-dihydropterin (R03504, EC 4.1.2.25). Catalysed by 7,8-dihydroneopterin aldolase/epimerase/oxygenase: folB (BN1208_1241).
Step 8: 6-(Hydroxymethyl)-7,8-dihydropterin => 6-Hydroxymethyl-7,8-dihydropterin diphosphate. ATP + 6-(Hydroxymethyl)-7,8-dihydropterin <=> AMP + 6-Hydroxymethyl-7,8-dihydropterin diphosphate (R03503, EC 2.7.6.3). Catalysed by 2-amino-4-hydroxy-6-hydroxymethyldihydropteridine diphosphokinase: folK (BN1208_1104).
Step 9: From the product of step 7: 6-(Hydroxymethyl)-7,8-dihydropterin => Dihydropteroate. 6-(Hydroxymethyl)-7,8-dihydropterin + 4-Aminobenzoate <=> Dihydropteroate + H2O (R03066, EC 2.5.1.15). Catalysed by dihydropteroate synthase: folP (BN1208_1030).
Step 10: From the product of step 8: 6-Hydroxymethyl-7,8-dihydropterin diphosphate => Dihydropteroate. 6-Hydroxymethyl-7,8-dihydropterin diphosphate + 4-Aminobenzoate <=> Diphosphate + Dihydropteroate (R03067, EC 2.5.1.15). Catalysed by dihydropteroate synthase: folP.
Step 11: Dihydropteroate => Dihydrofolate. ATP + Dihydropteroate + L-Glutamate <=> ADP + Orthophosphate + Dihydrofolate (R02237, EC 6.3.2.12, 6.3.2.17). Catalysed by dihydrofolate synthase / folylpolyglutamate synthase: folC (BN1208_0710).
Step 12: Dihydrofolate <=> Tetrahydrofolate. Tetrahydrofolate + NAD+ <=> Dihydrofolate + NADH + H+ (R00936, EC 1.5.1.3). Catalysed by dihydrofolate reductase: dfrA (BN1208_0646). Alternatively: Tetrahydrofolate + NADP+ <=> Dihydrofolate + NADPH + H+ (R00939, EC 1.5.1.3). Catalysed by dihydrofolate reductase: dfrA.

PreQ1 biosynthesis, GTP => 7-Aminomethyl-7-deazaguanine (module M00988, complete in this genome):
Step 1: GTP => Formamidopyrimidine nucleoside triphosphate. Reaction R00428 (folE), as in step 1 of module M00126.
Step 2: Formamidopyrimidine nucleoside triphosphate => 2,5-Diaminopyrimidine nucleoside triphosphate. Reaction R05046 (folE), as in step 2 of module M00126.
Step 3: 2,5-Diaminopyrimidine nucleoside triphosphate => 2,5-Diamino-6-(5'-triphosphoryl-3',4'-trihydroxy-2'-oxopentyl)-amino-4-oxopyrimidine. Reaction R05048 (folE), as in step 3 of module M00126.
Step 4: 2,5-Diamino-6-(5'-triphosphoryl-3',4'-trihydroxy-2'-oxopentyl)-amino-4-oxopyrimidine => 7,8-Dihydroneopterin 3'-triphosphate. Reaction R04639 (folE), as in step 4 of module M00126.
Step 5: 7,8-Dihydroneopterin 3'-triphosphate => 6-Carboxy-5,6,7,8-tetrahydropterin. 7,8-Dihydroneopterin 3'-triphosphate + H2O <=> 6-Carboxy-5,6,7,8-tetrahydropterin + Acetaldehyde + Triphosphate (R09959, EC 4.1.2.50). Catalysed by 6-pyruvoyltetrahydropterin/6-carboxytetrahydropterin synthase: BN1208_0825.
Step 6: 6-Carboxy-5,6,7,8-tetrahydropterin => 7-Carboxy-7-carbaguanine. 6-Carboxy-5,6,7,8-tetrahydropterin <=> 7-Carboxy-7-carbaguanine + Ammonia (R10002, EC 4.3.99.3). Catalysed by 7-carboxy-7-deazaguanine synthase: queE (BN1208_1248).
Step 7: 7-Carboxy-7-carbaguanine => 7-Cyano-7-carbaguanine. 2 ATP + Ammonia + 7-Carboxy-7-carbaguanine <=> 2 AMP + 2 Diphosphate + 7-Cyano-7-carbaguanine (R09978, EC 6.3.4.20). Catalysed by 7-cyano-7-deazaguanine synthase: queC (BN1208_1247).
Step 8: 7-Cyano-7-carbaguanine => 7-Aminomethyl-7-carbaguanine. 7-Aminomethyl-7-carbaguanine + 2 NADP+ <=> 7-Cyano-7-carbaguanine + 2 NADPH + 2 H+ (R07605, EC 1.7.1.13). Catalysed by 7-cyano-7-deazaguanine reductase: queF (BN1208_0803).

Molybdenum cofactor biosynthesis, GTP => molybdenum cofactor (module M00880, complete in this genome):
Step 1: GTP => (8S)-3',8-Cyclo-7,8-dihydroguanosine 5'-triphosphate. GTP + S-Adenosyl-L-methionine + Reduced acceptor <=> (8S)-3',8-Cyclo-7,8-dihydroguanosine 5'-triphosphate + 5'-Deoxyadenosine + L-Methionine + Acceptor (R09394, EC 4.1.99.22). Catalysed by GTP 3',8-cyclase: moaA (BN1208_1196).
Step 2: (8S)-3',8-Cyclo-7,8-dihydroguanosine 5'-triphosphate => Precursor Z. (8S)-3',8-Cyclo-7,8-dihydroguanosine 5'-triphosphate + H2O <=> Precursor Z + Diphosphate (R11372, EC 4.6.1.17). Catalysed by cyclic pyranopterin monophosphate synthase: moaC (BN1208_0143).
Step 3: Precursor Z => Molybdopterin. Precursor Z + 2 Thiocarboxy-[sulfur-carrier protein] <=> Molybdopterin + 2 Sulfur-carrier protein (R09395, EC 2.8.1.12). Catalysed by molybdopterin synthase catalytic subunit: moaE (BN1208_0737).
Step 4: Molybdopterin => Adenylated molybdopterin. ATP + Molybdopterin <=> Diphosphate + Adenylated molybdopterin (R09726, EC 2.7.7.75). Catalysed by molybdopterin adenylyltransferase: mogA (BN1208_1116).
Step 5: Adenylated molybdopterin => Molybdoenzyme molybdenum cofactor. Adenylated molybdopterin + Molybdate <=> Molybdoenzyme molybdenum cofactor + AMP + H2O (R09735, EC 2.10.1.1). Catalysed by molybdopterin molybdotransferase: moeA (BN1208_1198).

Further reactions:
GTP => 2,5-Diamino-6-(5-phospho-D-ribosylamino)pyrimidin-4(3H)-one. GTP + 4 H2O <=> Formate + 2,5-Diamino-6-(5-phospho-D-ribosylamino)pyrimidin-4(3H)-one + 2 Orthophosphate (R00425, EC 3.5.4.25). Catalysed by 3,4-dihydroxy 2-butanone 4-phosphate synthase / GTP cyclohydrolase II: ribB (BN1208_0392).
7,8-Dihydroneopterin 3'-triphosphate => 6-Pyruvoyltetrahydropterin. 7,8-Dihydroneopterin 3'-triphosphate <=> 6-Pyruvoyltetrahydropterin + Triphosphate (R04286, EC 4.2.3.12). Catalysed by 6-pyruvoyltetrahydropterin/6-carboxytetrahydropterin synthase: BN1208_0825.
7,8-Dihydroneopterin => 7,8-Dihydroxanthopterin. 7,8-Dihydroneopterin + Oxygen <=> 7,8-Dihydroxanthopterin + Formate + Glycolaldehyde (R11037, EC 1.13.11.81). Catalysed by 7,8-dihydroneopterin aldolase/epimerase/oxygenase: folB.
7,8-Dihydroneopterin <=> 7,8-Dihydromonapterin (R11073, EC 5.1.99.8). Catalysed by 7,8-dihydroneopterin aldolase/epimerase/oxygenase: folB.
Dihydrofolate <=> Folate. Dihydrofolate + NAD+ <=> Folate + NADH + H+ (R02235, EC 1.5.1.3). Catalysed by dihydrofolate reductase: dfrA.
Folate => Tetrahydrofolate. Tetrahydrofolate + 2 NAD+ <=> Folate + 2 NADH + 2 H+ (R00937, EC 1.5.1.3). Catalysed by dihydrofolate reductase: dfrA.
Tetrahydrofolate <=> THF-L-glutamate. ATP + Tetrahydrofolate + L-Glutamate <=> ADP + Orthophosphate + THF-L-glutamate (R00942, EC 6.3.2.17). Catalysed by dihydrofolate synthase / folylpolyglutamate synthase: folC.
Folate => Tetrahydrofolate. Tetrahydrofolate + 2 NADP+ <=> Folate + 2 NADPH + 2 H+ (R00940, EC 1.5.1.3). Catalysed by dihydrofolate reductase: dfrA.
Dihydrofolate <=> Folate. Dihydrofolate + NADP+ <=> Folate + NADPH + H+ (R02236, EC 1.5.1.3). Catalysed by dihydrofolate reductase: dfrA.
4a-Hydroxytetrahydrobiopterin => Dihydrobiopterin. 4a-Hydroxytetrahydrobiopterin <=> Dihydrobiopterin + H2O (R04734, EC 4.2.1.96). Catalysed by 4a-hydroxytetrahydrobiopterin dehydratase: BN1208_1231.
7,8-Dihydrobiopterin => Tetrahydrobiopterin. Tetrahydrobiopterin + NADP+ <=> 7,8-Dihydrobiopterin + NADPH + H+ (R11765, EC 1.5.1.3, 1.5.1.33). Catalysed by dihydrofolate reductase: dfrA; pteridine reductase: BN1208_0162.
Molybdoenzyme molybdenum cofactor => Guanylyl molybdenum cofactor. Molybdoenzyme molybdenum cofactor + GTP <=> Guanylyl molybdenum cofactor + Diphosphate (R11581, EC 2.7.7.77). Catalysed by molybdenum cofactor guanylyltransferase: mobA (BN1208_1197).
Chorismate => 4-Amino-4-deoxychorismate. Chorismate + L-Glutamine <=> 4-Amino-4-deoxychorismate + L-Glutamate (R01716, EC 2.6.1.85). Catalysed by para-aminobenzoate synthetase component I: pabB (BN1208_0843).
4-Amino-4-deoxychorismate => 4-Aminobenzoate. 4-Amino-4-deoxychorismate <=> 4-Aminobenzoate + Pyruvate (R05553, EC 4.1.3.38). Catalysed by 4-amino-4-deoxychorismate lyase: BN1208_0790.
Biopterin => Tetrahydrobiopterin. Tetrahydrobiopterin + 2 NADP+ <=> Biopterin + 2 NADPH + 2 H+ (R01812, EC 1.5.1.33). Catalysed by pteridine reductase: BN1208_0162.
Biopterin => 7,8-Dihydrobiopterin. 7,8-Dihydrobiopterin + NADP+ <=> Biopterin + NADPH + H+ (R12644, EC 1.5.1.33). Catalysed by pteridine reductase: BN1208_0162.
THF-polyglutamate <=> THF-polyglutamate. ATP + THF-polyglutamate(n) + L-Glutamate <=> ADP + Orthophosphate + THF-polyglutamate(n+1) (R04241, EC 6.3.2.17). Catalysed by dihydrofolate synthase / folylpolyglutamate synthase: folC.

Modules complete in this genome:
Tetrahydrofolate biosynthesis, GTP => THF (M00126)
Molybdenum cofactor biosynthesis, GTP => molybdenum cofactor (M00880)
PreQ1 biosynthesis, GTP => 7-Aminomethyl-7-deazaguanine (M00988)
